Organism: Amborella trichopoda
Source: AmborellaCyc enzyme list, placed on PMN pathways by enzyme name (computationally predicted pathway/genome database)

Steps:
1. (3S)-2,3-epoxy-2,3-dihydrosqualene => β-amyrin (EC 5.4.99.39)
   no enzyme is linked to this step in the database
2. β-amyrin + a reduced two electron carrier + dioxygen => 24-hydroxy-β-amyrin + an oxidized electron carrier + H2O (EC 1.14.99.43)
   enzyme: beta-amyrin-hydroxylase, encoded by V1.0_SCAFFOLD00022.293
3. H+ + 24-hydroxy-β-amyrin + NADPH + dioxygen => soyasapogenol B + NADP+ + H2O (EC 1.14.13)
   no enzyme is linked to this step in the database
4. H+ + β-amyrin + NADPH + dioxygen => sophoradiol + NADP+ + H2O (EC 1.14.13)
   no enzyme is linked to this step in the database
   follows step 1
5. sophoradiol + a reduced two electron carrier + dioxygen => soyasapogenol B + an oxidized electron carrier + H2O (EC 1.14.99.43)
   enzyme: sophoradiol 24-hydroxylase, encoded by V1.0_SCAFFOLD00022.293
6. UDP-α-D-glucuronate + soyasapogenol B => H+ + UDP + soyasapogenol B-3-O-β-glucuronide (EC 2.4.1.262)
   no enzyme is linked to this step in the database
   follows step 3
7. UDP-α-D-galactose + soyasapogenol B-3-O-β-glucuronide => H+ + UDP + soyasaponin III (EC 2.4.1.272)
   no enzyme is linked to this step in the database
8. UDP-β-L-rhamnose + soyasaponin III => H+ + UDP + soyasaponin I (EC 2.4.1.273)
   enzyme: soyasaponin III rhamnosyltransferase, encoded by V1.0_SCAFFOLD01987.1, V1.0_SCAFFOLD00999.1, V1.0_SCAFFOLD00092.2, V1.0_SCAFFOLD00033.205, V1.0_SCAFFOLD00033.204, V1.0_SCAFFOLD00033.207, V1.0_SCAFFOLD00033.210

Genes (8): V1.0_SCAFFOLD00022.293, V1.0_SCAFFOLD01987.1, V1.0_SCAFFOLD00999.1, V1.0_SCAFFOLD00092.2, V1.0_SCAFFOLD00033.205, V1.0_SCAFFOLD00033.204, V1.0_SCAFFOLD00033.207, V1.0_SCAFFOLD00033.210

This is the pathway soybean saponin I biosynthesis

Identifier: PWY-5203
Pathway class: Triterpenoid Biosynthesis
Linked pathways: (3S)-2,3-epoxy-2,3-dihydrosqualene -> α-amyrin biosynthesis -> lupeol biosynthesis -> epoxysqualene biosynthesis
Evidence in the reference record: computational

Summary (from the reference record of this pathway):
General background: Saponins are glycosides of triterpenoid (this pathway) or steroidal aglycones (phytosterol biosynthesis (plants)) with a varying number of sugar side chains. Saponins are especially enriched in plant epidermal cells forming a protective surfactant that forms a soapy froth when mixed with water [PMID 12188349]. Found among a wide variety of plants legumes constitute a major source of saponins [PMID 12644640]. The saponins isolated from soybean and other legumes, also referred to as soyasaponins, are derived from triterpenoid aglycones such as soyasapogenol A, B, E, medicagenic acid, hederagenin and bayogenin which have been identified through metabolic profiling [PMID 11830145]. Saponins possess a number of biological activities that have been intensively investigated over the last few decades. Extracts of plants rich on saponins have been demonstrated to have allelopathic, antiflammatory, hemolytic, cholesterol lowering [PMID 10540988] and anticancer properties [PMID 15134504] but are also known to reduce the digestibility in ruminants [PMID 8726748] [PMID 10552705] and to be generally toxic to cold blooded animals and insects. The diversity in conjugation of saponins increases the biological activity of those compounds compared to their aglycone (sapogenin) complements [PMID 11344312]. In addition, saponin has been successfully tested as a cleaning agent for remediation of heavy metal contaminated soils [PMID 12365835]. However, the physiological significance of saponins in plants remains poorly understood and requires further research. About the pathway: The first committed step in the biosynthesis of triterpenoid saponins is the cyclization of 2,3-oxidosqualene, a common intermediate in the biosynthesis of terpenoids that marks both a branching point for phytosterols and triterpenoid biosyntheses [PMID 11510484] and primary (sterols) and secondary (triterpenoids) metabolism [PMID 9746369]. The reaction is carried out by a specific oxidosqualene cyclase (OSC), i.e. β-amyrin synthase (bAS) that catalyzes the formation of β-amyrin and is inducible upon treatment with methyljasmonate [PMID 12721381]. β-amyrin is the central compound that represents another branch point in the saponin biosynthesis and can be converted into at least five different triterpenoid aglycones in legumes [PMID 12492844].The cyclization of 2,3-oxidosqualene can generate more than 80 different skeleton types leading to tetra- and pentacyclic compounds via multiple (8-10) asymmetric centres in one single enzymatic step [PMID 14751299]. That clearly indicates the high stereospecificity of the enzyme involved in a series of intermediate reactions which mechanism has been thoroughly investigated [PMID 9746369]. The further decoration of β-amyrin towards the synthesis of soyasaponins involves hydroxylation and glycosylation reactions. In analogy to a series of similar oxidative reactions involved in the biosynthesis of brassinosteroids (brassinosteroid biosynthesis I, brassinosteroid biosynthesis II) the involvement of cytochrome P450 dependent monooxygenases have been expected for the formation of soysaponin [PMID 12644640] [PMID 14751299]. Just recently the characterization of a 24-hydroxylase being able to hydroxylate both β-amyrin to form olean-12-ene-3beta,24-diol and sophoradiol to generate soyasapogenol B has been reported [PMID 16478469]. The other steps of the pathway (C-22-hydroxylation) leading to soyasapogenol and/or relevant intermediates are also anticipated to be carried out by cytochrome P450's. The remaining reaction of the pathway concerns the attachment of glucuronic acid to the sapogenin leading to the formation of soyasapogenol B-3-O-β-glucuronide, the first step in a series of glycosylations that have not yet been experimentally distinguished. The catalyzing enzyme UDP-glucuronic acid:soyasapogenol glucuronosyltransferase (UGASGT) has been isolated from Glycine max and remains so far the only characterized glycosylation enzyme in the saponin biosynthesis [PMID 12172845].
